One subsystem of panAsp_v2_187_50_1385 (panAsp-GEM), a genome-scale metabolic model of Aspergillus oryzae: 6 reactions and 3 genes.

- 2 pyruvate -> CO2 + (S)-2-Acetolactate in the cytoplasm. pyruvate:pyruvate acetaldehydetransferase (decarboxylating); (EC 2.2.1.6), encoded by cluster_6325. Added from OtherAsp via addRxnsAndMets()
- L-threonine <-> NH3 + 2-oxobutanoate in the cytoplasm. L-threonine ammonia-lyase (2-oxobutanoate-forming) (EC 4.3.1.19), encoded by cluster_6521. Added from OtherAsp via addRxnsAndMets()
- 2-oxobutanoate + pyruvate <-> CO2 + (S)-2-Aceto-2-hydroxybutanoate in the cytoplasm. pyruvate:2-oxobutanoate acetaldehydetransferase (decarboxylating) (EC 2.2.1.6), encoded by cluster_6325. Added from OtherAsp via addRxnsAndMets()
- 2-oxoglutarate + L-leucine <-> L-glutamate + 4-Methyl-2-oxopentanoate in the peroxisome. L-Leucine:2-oxoglutarate aminotransferase (EC 2.6.1.6, 2.6.1.42, 2.6.1.67), encoded by cluster_11293. Added from OtherAsp via addRxnsAndMets()
- 2-oxoglutarate + L-valine <-> L-glutamate + (R)-3-methyl-2-oxobutanoate in the peroxisome. L-Valine:2-oxoglutarate aminotransferase (EC 2.6.1.6, 2.6.1.42), encoded by cluster_11293. Added from OtherAsp via addRxnsAndMets()
- 2-oxoglutarate + L-isoleucine <-> L-glutamate + (S)-3-Methyl-2-oxopentanoic acid in the peroxisome. L-Isoleucine:2-oxoglutarate aminotransferase (EC 2.6.1.42), encoded by cluster_11293. Added from OtherAsp via addRxnsAndMets()

Genes: cluster_6325, cluster_6521, cluster_11293

Subsystem: Valine, leucine and isoleucine biosynthesis